# Cysteine and methionine metabolism - Arachis hypogaea (peanut)
KEGG pathway ahf00270
Organism: Arachis hypogaea (peanut) (Eukaryotes > Plants > Eudicots > Pea family)
The steps and any description are KEGG's general ones. This genome's genes are matched to them by orthology.
Class: Metabolism > Amino acid metabolism

Cysteine and methionine are sulfur-containing amino acids. Cysteine is synthesized from serine through different pathways in different organism groups. In bacteria and plants, cysteine is converted from serine (via acetylserine) by transfer of hydrogen sulfide. In animals, methionine-derived homocysteine is used as sulfur source and its condensation product with serine (cystathionine) is converted to cysteine. Cysteine is metabolized to pyruvate in multiple routes. Methionine is an essential amino acid, which animals cannot synthesize. In bacteria and plants, methionine is synthesized from aspartate. S-Adenosylmethionine (SAM), synthesized from methionine and ATP, is a methyl group donor in many important transfer reactions including DNA methylation for regulation of gene expression. SAM may also be used to regenerate methionine in the methionine salvage pathway.

## Methionine salvage pathway (module M00034, complete in this genome)
(1) L-Methionine => S-Adenosyl-L-methionine. Orthophosphate + Diphosphate + S-Adenosyl-L-methionine <=> ATP + L-Methionine + H2O (R00177, EC 2.5.1.6). Catalysed by S-adenosylmethionine synthetase: 112695610, 112695681, 112696025, 112696036, 112696054, 112696568, 112754196, 112797165, 112756986, 112758002, 112722671, 112707447.
(2) S-Adenosyl-L-methionine => S-Adenosylmethioninamine. S-Adenosyl-L-methionine + H+ <=> S-Adenosylmethioninamine + CO2 (R00178, EC 4.1.1.50). Catalysed by S-adenosylmethionine decarboxylase: 112744690, 112750478, 112795815, 112796005, 112719731, 112797982, 112705120, 112723012, 112741120.
(3) S-Adenosylmethioninamine => 5'-Methylthioadenosine. S-Adenosylmethioninamine + Putrescine <=> 5'-Methylthioadenosine + Spermidine (R01920, EC 2.5.1.16). Catalysed by spermidine synthase: 112747154, 112733933, 112750030, 112791811, 112799836, 112705937, 112801105, 112766201.
(4) 5'-Methylthioadenosine => 5-Methylthio-D-ribose. 5'-Methylthioadenosine + H2O <=> Adenine + 5-Methylthio-D-ribose (R01401, EC 3.2.2.16). Catalysed by 5'-methylthioadenosine nucleosidase: 112705915, 112764535.
(5) 5-Methylthio-D-ribose => S-Methyl-5-thio-D-ribose 1-phosphate. ATP + 5-Methylthio-D-ribose <=> ADP + S-Methyl-5-thio-D-ribose 1-phosphate (R04143, EC 2.7.1.100). Catalysed by 5-methylthioribose kinase: 112711950, 112711952, 112776186, 112776447, 112800830, 112726501, 112766029.
(6) S-Methyl-5-thio-D-ribose 1-phosphate <=> S-Methyl-5-thio-D-ribulose 1-phosphate (R04420, EC 5.3.1.23). Catalysed by methylthioribose-1-phosphate isomerase: 112771014, 112757025, 112707753.
(7) S-Methyl-5-thio-D-ribulose 1-phosphate => 2,3-Diketo-5-methylthiopentyl-1-phosphate. S-Methyl-5-thio-D-ribulose 1-phosphate <=> 2,3-Diketo-5-methylthiopentyl-1-phosphate + H2O (R07392, EC 4.2.1.109). Catalysed by methylthioribulose 1-phosphate dehydratase / enolase-phosphatase E1: 112770646, 112707419.
(8) 2,3-Diketo-5-methylthiopentyl-1-phosphate => 2-Hydroxy-3-keto-5-methylthiopentenyl-1-phosphate. Reaction R07393. No gene is listed for this step.
(9) 2-Hydroxy-3-keto-5-methylthiopentenyl-1-phosphate => 1,2-Dihydroxy-5-(methylthio)pent-1-en-3-one. Reaction R07394. No gene is listed for this step.
- Alternative to steps 8-9: 2,3-Diketo-5-methylthiopentyl-1-phosphate => 1,2-Dihydroxy-5-(methylthio)pent-1-en-3-one. 2,3-Diketo-5-methylthiopentyl-1-phosphate + H2O <=> 1,2-Dihydroxy-5-(methylthio)pent-1-en-3-one + Orthophosphate (R07395, EC 3.1.3.77). Catalysed by methylthioribulose 1-phosphate dehydratase / enolase-phosphatase E1: 112770646, 112707419.
(10) 1,2-Dihydroxy-5-(methylthio)pent-1-en-3-one => 4-Methylthio-2-oxobutanoic acid. 1,2-Dihydroxy-5-(methylthio)pent-1-en-3-one + Oxygen <=> 4-Methylthio-2-oxobutanoic acid + Formate (R07364, EC 1.13.11.54). Catalysed by 1,2-dihydroxy-3-keto-5-methylthiopentene dioxygenase: 112729006, 112711752, 112711754, 112775449, 112776232, 112761377.
(11) 4-Methylthio-2-oxobutanoic acid => L-Methionine. 4-Methylthio-2-oxobutanoic acid + L-Glutamate <=> L-Methionine + 2-Oxoglutarate (R07396, EC 2.6.1.5). Catalysed by tyrosine aminotransferase: 112789831, 112790135, 112771508, 112772365, 112737703, 112737991, 112707148, 112707762. Alternatively: L-Glutamine + 4-Methylthio-2-oxobutanoic acid <=> 2-Oxoglutaramate + L-Methionine (R12507, EC 2.6.1.117). Catalysed by L-glutamine---4-(methylsulfanyl)-2-oxobutanoate aminotransferase: 112706088, 112764218.

## Methionine biosynthesis, aspartate => homoserine => methionine (module M00017, complete in this genome)
(1) L-Aspartate => 4-Phospho-L-aspartate. ATP + L-Aspartate <=> ADP + 4-Phospho-L-aspartate (R00480, EC 2.7.2.4). Catalysed by aspartate kinase: 112709028, 112771097, 112697116, 112755014; bifunctional aspartokinase / homoserine dehydrogenase 1: 112792634, 112736252.
(2) 4-Phospho-L-aspartate => L-Aspartate 4-semialdehyde. L-Aspartate 4-semialdehyde + Orthophosphate + NADP+ <=> 4-Phospho-L-aspartate + NADPH + H+ (R02291, EC 1.2.1.11). Catalysed by aspartate-semialdehyde dehydrogenase: 112734205, 112792044.
(3) L-Aspartate 4-semialdehyde <=> L-Homoserine. L-Homoserine + NAD+ <=> L-Aspartate 4-semialdehyde + NADH + H+ (R01773, EC 1.1.1.3). Catalysed by bifunctional aspartokinase / homoserine dehydrogenase 1: 112792634, 112736252. Alternatively: L-Homoserine + NADP+ <=> L-Aspartate 4-semialdehyde + NADPH + H+ (R01775, EC 1.1.1.3). Catalysed by bifunctional aspartokinase / homoserine dehydrogenase 1: 112792634, 112736252.
(4) L-Homoserine <=> O-Succinyl-L-homoserine. Reaction R01777. No gene is listed for this step.
(5) O-Succinyl-L-homoserine => L-Cystathionine. Reaction R03260. No gene is listed for this step.
(6) From the product of step 3: L-Homoserine => O-Phospho-L-homoserine. ATP + L-Homoserine <=> ADP + O-Phospho-L-homoserine (R01771, EC 2.7.1.39). Catalysed by homoserine kinase: 112745395, 112727606.
(7) O-Phospho-L-homoserine => L-Cystathionine. O-Phospho-L-homoserine + L-Cysteine <=> L-Cystathionine + Orthophosphate (R13363, EC 2.5.1.160). Catalysed by plant cystathionine gamma-synthase: 112716416, 112797810, 112744507, 112782319.
(8) L-Cystathionine => L-Homocysteine. L-Cystathionine + H2O <=> L-Homocysteine + Ammonia + Pyruvate (R01286, EC 4.4.1.13). Catalysed by cysteine-S-conjugate beta-lyase: 112695955, 112756653.
(9) L-Homocysteine => L-Methionine. 5-Methyltetrahydropteroyltri-L-glutamate + L-Homocysteine <=> Tetrahydropteroyltri-L-glutamate + L-Methionine (R04405, EC 2.1.1.14). Catalysed by 5-methyltetrahydropteroyltriglutamate--homocysteine methyltransferase: 112696942, 112754812, 112716846, 112783370.

## Ethylene biosynthesis, methionine => ethylene (module M00368, complete in this genome)
(1) L-Methionine => S-Adenosyl-L-methionine. Reaction R00177 (112695610, 112695681, 112696025, 112696036, 112696054, 112696568, 112754196, 112797165, 112756986, 112758002, 112722671, 112707447), as in step 1 of module M00034.
(2) S-Adenosyl-L-methionine => 1-Aminocyclopropane-1-carboxylate. S-Adenosyl-L-methionine <=> 1-Aminocyclopropane-1-carboxylate + 5'-Methylthioadenosine (R00179, EC 4.4.1.14). Catalysed by 1-aminocyclopropane-1-carboxylate synthase: 112732346, 112748160, 112790692, 112751325, 112720599, 112705087, 112800461, 112800765, 112764004, 112802033; 1-aminocyclopropane-1-carboxylate synthase 1/2/6: 112732600, 112732856, 112790850, 112797527, 112799681, 112726355, 112744203.
(3) 1-Aminocyclopropane-1-carboxylate => Ethylene. 1-Aminocyclopropane-1-carboxylate + Ascorbate + Oxygen <=> Ethylene + Cyanide ion + Dehydroascorbate + CO2 + 2 H2O (R07214, EC 1.14.17.4). Catalysed by aminocyclopropanecarboxylate oxidase: 112766489, 112766935, 112751340, 112795960, 112702258, 112702261, 112702266, 112722852, 112706026, 112706058, 112741262, 112762594, 112764097, 112764645, 112802019.

## Cysteine biosynthesis, serine => cysteine (module M00021, complete in this genome)
(1) L-Serine <=> O-Acetyl-L-serine. L-Serine + Acetyl-CoA <=> O-Acetyl-L-serine + CoA (R00586, EC 2.3.1.30). Catalysed by serine O-acetyltransferase: 112747142, 112747156, 112803828, 112805374, 112747663, 112733586, 112790991, 112712947, 112735602, 112701835, 112720145, 112777784, 112756561, 112783424, 112800272, 112726440, 112764430.
(2) O-Acetyl-L-serine + Hydrogen sulfide => L-Cysteine. O-Acetyl-L-serine + Hydrogen sulfide <=> L-Cysteine + Acetate (R00897, EC 2.5.1.47). Catalysed by cysteine synthase: 112769583, 112710946, 112710947, 112733601, 112749873, 112750179, 112791562, 112775834, 112701829, 112721253, 112800942, 112801267, 112727447, 112764727, 112784599; L-3-cyanoalanine synthase/ cysteine synthase: 112730543, 112797478, 112726280, 112744150.

## Methionine degradation (module M00035, partly present)
(1) L-Methionine => S-Adenosyl-L-methionine. Reaction R00177 (112695610, 112695681, 112696025, 112696036, 112696054, 112696568, 112754196, 112797165, 112756986, 112758002, 112722671, 112707447), as in step 1 of module M00034.
(2) S-Adenosyl-L-methionine => S-Adenosyl-L-homocysteine. S-Adenosyl-L-methionine + DNA cytosine <=> S-Adenosyl-L-homocysteine + 5-Methylcytosine in DNA (R04858, EC 2.1.1.37). Catalysed by DNA (cytosine-5)-methyltransferase 1: 112747667, 112751272, 112751621, 112798058, 112783544, 112800277, 112801761, 112802078; DNA (cytosine-5)-methyltransferase 3: 112695529, 112758112.
(3) S-Adenosyl-L-homocysteine => L-Homocysteine. S-Adenosyl-L-homocysteine + H2O <=> Adenosine + L-Homocysteine (R00192, EC 3.13.2.1). Catalysed by adenosylhomocysteinase: 112792643, 112795682, 112736247, 112740966.
(4) L-Serine + L-Homocysteine => L-Cystathionine. Reaction R01290. No gene is listed for this step.

## Further reactions
- L-Methionine => Methanethiol. L-Methionine + H2O <=> Methanethiol + Ammonia + 2-Oxobutanoate (R00654, EC 4.4.1.11). Catalysed by methionine-gamma-lyase: 112775751, 112795594, 112740223.
- L-Methionine => 4-Methylthio-2-oxobutanoic acid. L-Methionine + Indolepyruvate <=> 4-Methylthio-2-oxobutanoic acid + L-Tryptophan (R12055, EC 2.6.1.-). Catalysed by aromatic aminotransferase: 112709814, 112777275.
- S-Adenosyl-L-methionine => Nicotianamine + 5'-Methylthioadenosine. 3 S-Adenosyl-L-methionine <=> 3 5'-Methylthioadenosine + Nicotianamine (R00075, EC 2.5.1.43). Catalysed by nicotianamine synthase: 112768963, 112710725, 112695583, 112703449, 112779605, 112758211.
- 1,2-Dihydroxy-5-(methylthio)pent-1-en-3-one => 3-(Methylthio)propanoate. 1,2-Dihydroxy-5-(methylthio)pent-1-en-3-one + Oxygen <=> 3-(Methylthio)propanoate + Formate + CO (R07363, EC 1.13.11.53). Catalysed by 1,2-dihydroxy-3-keto-5-methylthiopentene dioxygenase: 112729006, 112711752, 112711754, 112775449, 112776232, 112761377.
- L-Homocysteine => L-Methionine. S-Methyl-L-methionine + L-Homocysteine <=> 2 L-Methionine (R11063, EC 2.1.1.10). Catalysed by homocysteine S-methyltransferase: 112805600, 112711770, 112772454, 112696236, 112775854, 112776347, 112756338, 112721544, 112742725.
- 2-Oxobutanoate <=> (S)-2-Aminobutanoate. (S)-2-Aminobutanoate + 2-Oxoglutarate <=> 2-Oxobutanoate + L-Glutamate (R10991, EC 2.6.1.42). Catalysed by branched-chain amino acid aminotransferase: 112728658, 112728659, 112729468, 112791346, 112791347, 112791348, 112800455, 112706394, 112766219.
- (S)-2-Aminobutanoate => gamma-L-Glutamyl-L-2-aminobutyrate. ATP + L-Glutamate + (S)-2-Aminobutanoate <=> ADP + Orthophosphate + gamma-L-Glutamyl-L-2-aminobutyrate (R10993, EC 6.3.2.2). Catalysed by glutamate---cysteine ligase: 112732760, 112790902, 112696427, 112754397, 112763542.
- gamma-L-Glutamyl-L-2-aminobutyrate => Ophthalmate. ATP + gamma-L-Glutamyl-L-2-aminobutyrate + Glycine <=> ADP + Orthophosphate + Ophthalmate (R10994, EC 6.3.2.3). Catalysed by glutathione synthase: 112695494, 112758175.
- 2-Oxobutanoate <=> (S)-2-Aminobutanoate. L-Alanine + 2-Oxobutanoate <=> Pyruvate + (S)-2-Aminobutanoate (R10992, EC 2.6.1.44). Catalysed by alanine-glyoxylate transaminase / (R)-3-amino-2-methylpropionate-pyruvate transaminase: 112733266, 112791240, 112751474, 112793367, 112719918, 112797146, 112728127, 112743801.
- L-Cysteine <=> Pyruvate. L-Cysteine + H2O <=> Hydrogen sulfide + Pyruvate + Ammonia (R00782, EC 4.4.1.13, 4.4.1.28). Catalysed by cysteine-S-conjugate beta-lyase: 112695955, 112756653; L-cysteine desulfhydrase: 112710614, 112710680, 112695619, 112775364, 112775746, 112757987.
- 3-Sulfino-L-alanine => 3-Sulfinylpyruvate. 3-Sulfino-L-alanine + 2-Oxoglutarate <=> 3-Sulfinylpyruvate + L-Glutamate (R02619, EC 2.6.1.1). Catalysed by aspartate aminotransferase, chloroplastic: 112697536, 112755759; aspartate aminotransferase, cytoplasmic: 112716157, 112783205; aspartate aminotransferase, mitochondrial: 112789911, 112789912, 112737780.
- Mercaptopyruvate => 3-Mercaptolactate. 3-Mercaptolactate + NAD+ <=> Mercaptopyruvate + NADH + H+ (R03104, EC 1.1.1.27). Catalysed by L-lactate dehydrogenase: 112802888, 112749602, 112720825, 112801526.
- Mercaptopyruvate => Pyruvate. Mercaptopyruvate + Thioredoxin <=> Hydrogen sulfide + Pyruvate + Thioredoxin disulfide (R03105, EC 2.8.1.2). Catalysed by thiosulfate/3-mercaptopyruvate sulfurtransferase: 112771170, 112703388.
- L-Cysteine <=> Mercaptopyruvate. L-Cysteine + 2-Oxoglutarate <=> Mercaptopyruvate + Glutamate (R00896, EC 2.6.1.1). Catalysed by aspartate aminotransferase, chloroplastic: 112697536, 112755759; aspartate aminotransferase, cytoplasmic: 112716157, 112783205; aspartate aminotransferase, mitochondrial: 112789911, 112789912, 112737780.
- L-Cysteate <=> 3-Sulfopyruvate. L-Cysteate + 2-Oxoglutarate <=> 3-Sulfopyruvate + L-Glutamate (R02433, EC 2.6.1.1). Catalysed by aspartate aminotransferase, chloroplastic: 112697536, 112755759; aspartate aminotransferase, cytoplasmic: 112716157, 112783205; aspartate aminotransferase, mitochondrial: 112789911, 112789912, 112737780.
- D-Cysteine => Pyruvate. D-Cysteine + H2O <=> Hydrogen sulfide + Ammonia + Pyruvate (R01874, EC 4.4.1.15). Catalysed by D-cysteine desulfhydrase: 112715109, 112784032, 112727441, 112743949.
- L-Cystine => Thiocysteine. L-Cystine + H2O <=> Pyruvate + Ammonia + Thiocysteine (R02408, EC 4.4.1.13). Catalysed by cysteine-S-conjugate beta-lyase: 112695955, 112756653.
- O-Phospho-L-serine <=> 3-Phosphonooxypyruvate. O-Phospho-L-serine + 2-Oxoglutarate <=> 3-Phosphonooxypyruvate + L-Glutamate (R04173, EC 2.6.1.52). Catalysed by phosphoserine aminotransferase: 112747661, 112800271.
- 3-Phosphonooxypyruvate <=> 3-Phospho-D-glycerate. 3-Phospho-D-glycerate + NAD+ <=> 3-Phosphonooxypyruvate + NADH + H+ (R01513, EC 1.1.1.95). Catalysed by D-3-phosphoglycerate dehydrogenase / 2-oxoglutarate reductase: 112711965, 112773142, 112775052, 112795532, 112703824, 112740807.
- O-Phospho-L-serine => L-Cysteine. O-Phospho-L-serine + Hydrogen sulfide <=> L-Cysteine + Orthophosphate (R07274, EC 2.5.1.47). Catalysed by cysteine synthase: 112769583, 112710946, 112710947, 112733601, 112749873, 112750179, 112791562, 112775834, 112701829, 112721253, 112800942, 112801267, 112727447, 112764727, 112784599.
- O-Acetyl-L-serine => S-Sulfo-L-cysteine. O-Acetyl-L-serine + Thiosulfate <=> S-Sulfo-L-cysteine + Acetate (R03132, EC 2.5.1.144). Catalysed by S-sulfo-L-cysteine synthase (O-acetyl-L-serine-dependent): 112696861, 112754722.
- (2R)-3-Sulfolactate <=> 3-Sulfopyruvate. (2R)-3-Sulfolactate + NAD+ <=> 3-Sulfopyruvate + NADH + H+ (R07136, EC 1.1.1.37). Catalysed by malate dehydrogenase: 112711210, 112711212, 112735613, 112776382, 112776383, 112726743; malate dehydrogenase: 112728667, 112710233, 112748103, 112790043, 112791339, 112718423, 112737907, 112722502, 112800443.

## Compounds on the reference map, across all species
S-Adenosyl-L-methionine; S-Adenosyl-L-homocysteine; Pyruvate; L-Alanine; L-Aspartate; Glutathione; Sulfate; L-Serine; L-Methionine; Sulfite; L-Cysteine; 2-Oxobutanoate; L-Homocysteine; 5'-Methylthioadenosine; 3-Phospho-D-glycerate; L-Homoserine; Hydrogen sulfide; Methanethiol; L-Aspartate 4-semialdehyde; L-Cystine; L-Cysteate; 3-Sulfino-L-alanine; D-Cysteine; Mercaptopyruvate; O-Acetyl-L-serine; O-Phospho-L-serine; O-Acetyl-L-homoserine; O-Phospho-L-homoserine; O-Succinyl-L-homoserine; S-Adenosylmethioninamine; 4-Methylthio-2-oxobutanoic acid; 1-Aminocyclopropane-1-carboxylate; L-Homocystine; Thiocysteine; Dehydroalanine; L-Cystathionine; (S)-2-Aminobutanoate; L-Methionine S-oxide; 4-Phospho-L-aspartate; 5-Methylthio-D-ribose; N-Formylmethionine; 3-Phosphonooxypyruvate; S-Inosyl-L-homocysteine; S-Ribosyl-L-homocysteine; S-Methyl-5-thio-D-ribose 1-phosphate; S-Methyl-5-thio-D-ribulose 1-phosphate; Nicotianamine; Aminoacyl-L-methionine; S-Glutathionyl-L-cysteine; 3-Sulfinylpyruvate; 3-Sulfopyruvate; 3-Mercaptolactate; S-Sulfo-L-cysteine; Ethylene; 3-(Methylthio)propanoate; Sulfur dioxide; 1-Deoxy-D-xylulose 5-phosphate; HSO3-; (S)-3-Sulfolactate; (2R)-3-Sulfolactate; 1,2-Dihydroxy-5-(methylthio)pent-1-en-3-one; 2,3-Diketo-5-methylthiopentyl-1-phosphate; 2-Hydroxy-3-keto-5-methylthiopentenyl-1-phosphate; N-Acyl-L-homoserine lactone; 5'-S-Methyl-5'-thioinosine; gamma-L-Glutamyl-L-2-aminobutyrate; Ophthalmate; S-Methyl-1-thio-D-xylulose 5-phosphate

## Modules complete in this genome
- Cysteine biosynthesis, serine => cysteine (M00021)
- Ethylene biosynthesis, methionine => ethylene (M00368)
- Methionine salvage pathway (M00034)
- Methionine biosynthesis, aspartate => homoserine => methionine (M00017)

## Related pathways
- Glycolysis / Gluconeogenesis; Alanine, aspartate and glutamate metabolism; Glycine, serine and threonine metabolism; Valine, leucine and isoleucine biosynthesis; Taurine and hypotaurine metabolism; Glutathione metabolism; Pyruvate metabolism; Propanoate metabolism; Pantothenate and CoA biosynthesis; Terpenoid backbone biosynthesis; Sulfur metabolism
